A KEGG organism pathway
Organism: Pseudoalteromonas aliena (Prokaryotes > Bacteria > other Gammaproteobacteria > Pseudoalteromonas)
Genes are placed on KEGG's reference pathway by orthology. The organism may not use every step.
Only part of this genome's gene assignments is listed here.

Reaction sequence 1
Step 1: L-Aspartate => 4-Phospho-L-aspartate. ATP + L-Aspartate <=> ADP + 4-Phospho-L-aspartate (R00480, EC 2.7.2.4). Catalysed by aspartate kinase: B0W48_11250, B0W48_18090; bifunctional aspartokinase / homoserine dehydrogenase 1: B0W48_04950; bifunctional aspartokinase / homoserine dehydrogenase 2: B0W48_06470.
Step 2: 4-Phospho-L-aspartate => L-Aspartate 4-semialdehyde. L-Aspartate 4-semialdehyde + Orthophosphate + NADP+ <=> 4-Phospho-L-aspartate + NADPH + H+ (R02291, EC 1.2.1.11). Catalysed by aspartate-semialdehyde dehydrogenase: B0W48_01505, B0W48_13280.
Step 3: L-Aspartate 4-semialdehyde <=> L-Homoserine. L-Homoserine + NAD+ <=> L-Aspartate 4-semialdehyde + NADH + H+ (R01773, EC 1.1.1.3). Catalysed by bifunctional aspartokinase / homoserine dehydrogenase 1: B0W48_04950; bifunctional aspartokinase / homoserine dehydrogenase 2: B0W48_06470. Alternatively: L-Homoserine + NADP+ <=> L-Aspartate 4-semialdehyde + NADPH + H+ (R01775, EC 1.1.1.3). Catalysed by bifunctional aspartokinase / homoserine dehydrogenase 1: B0W48_04950; bifunctional aspartokinase / homoserine dehydrogenase 2: B0W48_06470.
Step 4: L-Homoserine => O-Phospho-L-homoserine. ATP + L-Homoserine <=> ADP + O-Phospho-L-homoserine (R01771, EC 2.7.1.39). Catalysed by homoserine kinase: B0W48_04945.
Step 5: O-Phospho-L-homoserine => L-Threonine. O-Phospho-L-homoserine + H2O <=> L-Threonine + Orthophosphate (R01466, EC 4.2.3.1). Catalysed by threonine synthase: B0W48_04940.

Reaction sequence 2
Step 1: 3-Phospho-D-glycerate <=> 3-Phosphonooxypyruvate. 3-Phospho-D-glycerate + NAD+ <=> 3-Phosphonooxypyruvate + NADH + H+ (R01513, EC 1.1.1.95). Catalysed by D-3-phosphoglycerate dehydrogenase / 2-oxoglutarate reductase: B0W48_11790.
Step 2: 3-Phosphonooxypyruvate <=> O-Phospho-L-serine. O-Phospho-L-serine + 2-Oxoglutarate <=> 3-Phosphonooxypyruvate + L-Glutamate (R04173, EC 2.6.1.52). Catalysed by phosphoserine aminotransferase: B0W48_17010.
Step 3: O-Phospho-L-serine => L-Serine. O-Phospho-L-serine + H2O <=> L-Serine + Orthophosphate (R00582, EC 3.1.3.3). Catalysed by phosphoserine phosphatase: B0W48_04160.

Reaction sequence 3
Step 1: Choline => Betaine aldehyde. Choline + Acceptor <=> Betaine aldehyde + Reduced acceptor (R01025, EC 1.1.99.1). Catalysed by choline dehydrogenase: B0W48_00815.
Step 2: Betaine aldehyde => Betaine. Betaine aldehyde + NAD+ + H2O <=> Betaine + NADH + 2 H+ (R02565, EC 1.2.1.8). Catalysed by betaine-aldehyde dehydrogenase: B0W48_00820. Alternatively: Betaine aldehyde + NADP+ + H2O <=> Betaine + NADPH + 2 H+ (R02566, EC 1.2.1.8). Catalysed by betaine-aldehyde dehydrogenase: B0W48_00820.

Reaction sequence 4
Step 1: Glycine + Lipoylprotein <=> [Protein]-S8-aminomethyldihydrolipoyllysine + CO2 (R03425, EC 1.4.4.2). Catalysed by glycine cleavage system P protein (glycine dehydrogenase): B0W48_05200.
Step 2: [Protein]-S8-aminomethyldihydrolipoyllysine + Tetrahydrofolate <=> Dihydrolipoylprotein + 5,10-Methylenetetrahydrofolate + Ammonia (R04125, EC 2.1.2.10). Catalysed by glycine cleavage system T protein (aminomethyltransferase): B0W48_05210.
Step 3: Dihydrolipoylprotein => Lipoylprotein. Dihydrolipoylprotein + NAD+ <=> Lipoylprotein + NADH + H+ (R03815, EC 1.8.1.4). Catalysed by dihydrolipoyl dehydrogenase: B0W48_10580, B0W48_12280.
Step 4: From the substrate of step 2: Glycine + Tetrahydrofolate => Ammonia + 5,10-Methylenetetrahydrofolate. Glycine + Tetrahydrofolate + NAD+ <=> 5,10-Methylenetetrahydrofolate + Ammonia + CO2 + NADH + H+ (R01221, EC 1.4.1.27). Catalysed by glycine cleavage system P protein (glycine dehydrogenase): B0W48_05200; dihydrolipoyl dehydrogenase: B0W48_10580, B0W48_12280; glycine cleavage system T protein (aminomethyltransferase): B0W48_05210.

Further reactions
Glycine <=> L-Serine. 5,10-Methylenetetrahydrofolate + Glycine + H2O <=> Tetrahydrofolate + L-Serine (R00945, EC 2.1.2.1). Catalysed by glycine hydroxymethyltransferase: glyA (B0W48_04935).
L-Serine => Pyruvate. L-Serine <=> Pyruvate + Ammonia (R00220, EC 4.3.1.17, 4.3.1.19). Catalysed by L-serine dehydratase: B0W48_15105; threonine dehydratase: B0W48_06655.
L-2,4-Diaminobutanoate => 1,3-Diaminopropane. L-2,4-Diaminobutanoate <=> 1,3-Diaminopropane + CO2 (R07650, EC 4.1.1.86). Catalysed by L-2,4-diaminobutyrate decarboxylase: B0W48_01785.
L-Threonine <=> Glycine. L-Threonine <=> Glycine + Acetaldehyde (R00751, EC 4.1.2.48). Catalysed by threonine aldolase: B0W48_00140.
Glycine <=> L-2-Amino-3-oxobutanoic acid. Acetyl-CoA + Glycine <=> CoA + L-2-Amino-3-oxobutanoic acid (R00371, EC 2.3.1.29). Catalysed by glycine C-acetyltransferase: B0W48_11670.
Glycine <=> L-Allothreonine. L-Allothreonine <=> Glycine + Acetaldehyde (R06171, EC 4.1.2.48). Catalysed by threonine aldolase: B0W48_00140.
L-Threonine => 2-Oxobutanoate. L-Threonine <=> 2-Oxobutanoate + Ammonia (R00996, EC 4.3.1.19). Catalysed by threonine dehydratase: B0W48_06655.
L-Threonine => L-2-Amino-3-oxobutanoic acid. L-Threonine + NAD+ <=> L-2-Amino-3-oxobutanoic acid + NADH + H+ (R01465, EC 1.1.1.103). Catalysed by threonine 3-dehydrogenase: B0W48_11675.
L-Serine <=> D-Serine (R00589, EC 5.1.1.10). Catalysed by amino-acid racemase: B0W48_16460.
L-Serine => Phosphatidylserine. CDP-diacylglycerol + L-Serine <=> CMP + Phosphatidylserine (R01800, EC 2.7.8.8). Catalysed by CDP-diacylglycerol---serine O-phosphatidyltransferase: pssA (B0W48_15635).
L-Serine => L-Tryptophan. L-Serine + Indoleglycerol phosphate <=> L-Tryptophan + D-Glyceraldehyde 3-phosphate + H2O (R02722, EC 4.2.1.20). Catalysed by tryptophan synthase alpha chain: B0W48_17820; tryptophan synthase beta chain: B0W48_17815.
D-Glycerate <=> Hydroxypyruvate. D-Glycerate + NAD+ <=> Hydroxypyruvate + NADH + H+ (R01388, EC 1.1.1.29, 1.1.1.81). Catalysed by glycerate dehydrogenase: B0W48_10745; glyoxylate/hydroxypyruvate reductase: B0W48_13260.
D-Glycerate <=> Hydroxypyruvate. D-Glycerate + NADP+ <=> Hydroxypyruvate + NADPH + H+ (R01392, EC 1.1.1.79, 1.1.1.81). Catalysed by glyoxylate/hydroxypyruvate reductase: B0W48_13260.
D-Glycerate => 3-Phospho-D-glycerate. ATP + D-Glycerate <=> ADP + 3-Phospho-D-glycerate (R01514, EC 2.7.1.31). Catalysed by D-glycerate 3-kinase: B0W48_00600.
2-Phospho-D-glycerate <=> 3-Phospho-D-glycerate (R01518, EC 5.4.2.11, 5.4.2.12). Catalysed by 2,3-bisphosphoglycerate-dependent phosphoglycerate mutase: B0W48_19955; 2,3-bisphosphoglycerate-independent phosphoglycerate mutase: B0W48_10450.

Name of this pathway: Glycine, serine and threonine metabolism - Pseudoalteromonas aliena
KEGG pathway paln00260
Class: Metabolism > Amino acid metabolism

Modules complete in this genome
Serine biosynthesis, glycerate-3P => serine (M00020)
Threonine biosynthesis, aspartate => homoserine => threonine (M00018)
Betaine biosynthesis, choline => betaine (M00555)
Glycine cleavage system (M00621)
